A KEGG organism pathway
Organism: Shewanella oncorhynchi (Prokaryotes > Bacteria > other Gammaproteobacteria > Shewanella)
The steps and any description are KEGG's general ones. This genome's genes are matched to them by orthology.

[Reaction sequence 1 (genes listed for only part of it)]
1) GTP => Formamidopyrimidine nucleoside triphosphate. GTP + H2O <=> Formamidopyrimidine nucleoside triphosphate (R00428, EC 3.5.4.16). Catalysed by GTP cyclohydrolase IA: folE (RA178_02025).
2) Formamidopyrimidine nucleoside triphosphate => 2,5-Diaminopyrimidine nucleoside triphosphate. Formamidopyrimidine nucleoside triphosphate + H2O <=> 2,5-Diaminopyrimidine nucleoside triphosphate + Formate (R05046, EC 3.5.4.16). Catalysed by GTP cyclohydrolase IA: folE.
3) 2,5-Diaminopyrimidine nucleoside triphosphate <=> 2,5-Diamino-6-(5'-triphosphoryl-3',4'-trihydroxy-2'-oxopentyl)-amino-4-oxopyrimidine (R05048, EC 3.5.4.16). Catalysed by GTP cyclohydrolase IA: folE.
4) 2,5-Diamino-6-(5'-triphosphoryl-3',4'-trihydroxy-2'-oxopentyl)-amino-4-oxopyrimidine => 7,8-Dihydroneopterin 3'-triphosphate. 7,8-Dihydroneopterin 3'-triphosphate + H2O <=> 2,5-Diamino-6-(5'-triphosphoryl-3',4'-trihydroxy-2'-oxopentyl)-amino-4-oxopyrimidine (R04639, EC 3.5.4.16). Catalysed by GTP cyclohydrolase IA: folE.
5) 7,8-Dihydroneopterin 3'-triphosphate => Dihydroneopterin phosphate. Reaction R04638. No gene is listed for this step.
6) Dihydroneopterin phosphate => 7,8-Dihydroneopterin. Reaction R04621. No gene is listed for this step.
Alternative to steps 5-6: 7,8-Dihydroneopterin 3'-triphosphate => 7,8-Dihydroneopterin. 7,8-Dihydroneopterin 3'-triphosphate + 3 H2O <=> 7,8-Dihydroneopterin + 3 Orthophosphate (R04620, EC 3.1.3.1). Catalysed by alkaline phosphatase: RA178_03960; alkaline phosphatase D: RA178_18420.
7) 7,8-Dihydroneopterin => 6-(Hydroxymethyl)-7,8-dihydropterin. 7,8-Dihydroneopterin <=> Glycolaldehyde + 6-(Hydroxymethyl)-7,8-dihydropterin (R03504, EC 4.1.2.25). Catalysed by 7,8-dihydroneopterin aldolase/epimerase/oxygenase: folB (RA178_16395).
8) 6-(Hydroxymethyl)-7,8-dihydropterin => 6-Hydroxymethyl-7,8-dihydropterin diphosphate. ATP + 6-(Hydroxymethyl)-7,8-dihydropterin <=> AMP + 6-Hydroxymethyl-7,8-dihydropterin diphosphate (R03503, EC 2.7.6.3). Catalysed by 2-amino-4-hydroxy-6-hydroxymethyldihydropteridine diphosphokinase: folK (RA178_04130), folK (RA178_16390).
9) From the product of step 7: 6-(Hydroxymethyl)-7,8-dihydropterin => Dihydropteroate. 6-(Hydroxymethyl)-7,8-dihydropterin + 4-Aminobenzoate <=> Dihydropteroate + H2O (R03066, EC 2.5.1.15). Catalysed by dihydropteroate synthase: folP (RA178_05370).
10) From the product of step 8: 6-Hydroxymethyl-7,8-dihydropterin diphosphate => Dihydropteroate. 6-Hydroxymethyl-7,8-dihydropterin diphosphate + 4-Aminobenzoate <=> Diphosphate + Dihydropteroate (R03067, EC 2.5.1.15). Catalysed by dihydropteroate synthase: folP.
11) Dihydropteroate => Dihydrofolate. ATP + Dihydropteroate + L-Glutamate <=> ADP + Orthophosphate + Dihydrofolate (R02237, EC 6.3.2.12, 6.3.2.17). Catalysed by dihydrofolate synthase / folylpolyglutamate synthase: folC (RA178_08290).
12) Dihydrofolate <=> Tetrahydrofolate. Tetrahydrofolate + NAD+ <=> Dihydrofolate + NADH + H+ (R00936, EC 1.5.1.3). Catalysed by dihydrofolate reductase: folA (RA178_17120); dihydromonapterin reductase / dihydrofolate reductase: folM (RA178_18585). Alternatively: Tetrahydrofolate + NADP+ <=> Dihydrofolate + NADPH + H+ (R00939, EC 1.5.1.3). Catalysed by dihydrofolate reductase: folA; dihydromonapterin reductase / dihydrofolate reductase: folM.

[Reaction sequence 2]
1) GTP => (8S)-3',8-Cyclo-7,8-dihydroguanosine 5'-triphosphate. GTP + S-Adenosyl-L-methionine + Reduced acceptor <=> (8S)-3',8-Cyclo-7,8-dihydroguanosine 5'-triphosphate + 5'-Deoxyadenosine + L-Methionine + Acceptor (R09394, EC 4.1.99.22). Catalysed by GTP 3',8-cyclase: moaA (RA178_01505), moaA (RA178_21815).
2) (8S)-3',8-Cyclo-7,8-dihydroguanosine 5'-triphosphate => Precursor Z. (8S)-3',8-Cyclo-7,8-dihydroguanosine 5'-triphosphate + H2O <=> Precursor Z + Diphosphate (R11372, EC 4.6.1.17). Catalysed by cyclic pyranopterin monophosphate synthase: moaC (RA178_01510).
3) Precursor Z => Molybdopterin. Precursor Z + 2 Thiocarboxy-[sulfur-carrier protein] <=> Molybdopterin + 2 Sulfur-carrier protein (R09395, EC 2.8.1.12). Catalysed by molybdopterin synthase catalytic subunit: moaE (RA178_01520).
4) Molybdopterin => Adenylated molybdopterin. ATP + Molybdopterin <=> Diphosphate + Adenylated molybdopterin (R09726, EC 2.7.7.75). Catalysed by molybdopterin adenylyltransferase: mog (RA178_00370).
5) Adenylated molybdopterin => Molybdoenzyme molybdenum cofactor. Adenylated molybdopterin + Molybdate <=> Molybdoenzyme molybdenum cofactor + AMP + H2O (R09735, EC 2.10.1.1). Catalysed by molybdopterin molybdotransferase: RA178_00690, RA178_21810.

[Reaction sequence 3 (genes listed for only part of it)]
1) GTP => Formamidopyrimidine nucleoside triphosphate. Reaction R00428 (folE), as in step 1 of reaction sequence 1.
2) Formamidopyrimidine nucleoside triphosphate => 2,5-Diaminopyrimidine nucleoside triphosphate. Reaction R05046 (folE), as in step 2 of reaction sequence 1.
3) 2,5-Diaminopyrimidine nucleoside triphosphate => 2,5-Diamino-6-(5'-triphosphoryl-3',4'-trihydroxy-2'-oxopentyl)-amino-4-oxopyrimidine. Reaction R05048 (folE), as in step 3 of reaction sequence 1.
4) 2,5-Diamino-6-(5'-triphosphoryl-3',4'-trihydroxy-2'-oxopentyl)-amino-4-oxopyrimidine => 7,8-Dihydroneopterin 3'-triphosphate. Reaction R04639 (folE), as in step 4 of reaction sequence 1.
5) 7,8-Dihydroneopterin 3'-triphosphate => 6-Carboxy-5,6,7,8-tetrahydropterin. Reaction R09959. No gene is listed for this step.
6) 6-Carboxy-5,6,7,8-tetrahydropterin => 7-Carboxy-7-carbaguanine. 6-Carboxy-5,6,7,8-tetrahydropterin <=> 7-Carboxy-7-carbaguanine + Ammonia (R10002, EC 4.3.99.3). Catalysed by 7-carboxy-7-deazaguanine synthase: queE (RA178_11930).
7) 7-Carboxy-7-carbaguanine => 7-Cyano-7-carbaguanine. 2 ATP + Ammonia + 7-Carboxy-7-carbaguanine <=> 2 AMP + 2 Diphosphate + 7-Cyano-7-carbaguanine (R09978, EC 6.3.4.20). Catalysed by 7-cyano-7-deazaguanine synthase: queC (RA178_11935).
8) 7-Cyano-7-carbaguanine => 7-Aminomethyl-7-carbaguanine. 7-Aminomethyl-7-carbaguanine + 2 NADP+ <=> 7-Cyano-7-carbaguanine + 2 NADPH + 2 H+ (R07605, EC 1.7.1.13). Catalysed by 7-cyano-7-deazaguanine reductase: queF (RA178_15245).

[Further reactions]
GTP => 2,5-Diamino-6-(5-phospho-D-ribosylamino)pyrimidin-4(3H)-one. GTP + 4 H2O <=> Formate + 2,5-Diamino-6-(5-phospho-D-ribosylamino)pyrimidin-4(3H)-one + 2 Orthophosphate (R00425, EC 3.5.4.25). Catalysed by GTP cyclohydrolase II: ribA (RA178_14080); 3,4-dihydroxy 2-butanone 4-phosphate synthase / GTP cyclohydrolase II: ribBA (RA178_05940).
7,8-Dihydroneopterin 3'-triphosphate <=> 7,8-Dihydromonapterin 3'-triphosphate (R11082, EC 5.1.99.7). Catalysed by D-erythro-7,8-dihydroneopterin triphosphate epimerase: folX (RA178_08545).
7,8-Dihydroneopterin => 7,8-Dihydroxanthopterin. 7,8-Dihydroneopterin + Oxygen <=> 7,8-Dihydroxanthopterin + Formate + Glycolaldehyde (R11037, EC 1.13.11.81). Catalysed by 7,8-dihydroneopterin aldolase/epimerase/oxygenase: folB.
7,8-Dihydroneopterin <=> 7,8-Dihydromonapterin (R11073, EC 5.1.99.8). Catalysed by 7,8-dihydroneopterin aldolase/epimerase/oxygenase: folB.
7,8-Dihydromonapterin => 5,6,7,8-Tetrahydromonapterin. 5,6,7,8-Tetrahydromonapterin + NADP+ <=> 7,8-Dihydromonapterin + NADPH + H+ (R11019, EC 1.5.1.50). Catalysed by dihydromonapterin reductase / dihydrofolate reductase: folM.
Dihydrofolate <=> Folate. Dihydrofolate + NAD+ <=> Folate + NADH + H+ (R02235, EC 1.5.1.3). Catalysed by dihydrofolate reductase: folA.
Folate => Tetrahydrofolate. Tetrahydrofolate + 2 NAD+ <=> Folate + 2 NADH + 2 H+ (R00937, EC 1.5.1.3). Catalysed by dihydrofolate reductase: folA.
Tetrahydrofolate <=> THF-L-glutamate. ATP + Tetrahydrofolate + L-Glutamate <=> ADP + Orthophosphate + THF-L-glutamate (R00942, EC 6.3.2.17). Catalysed by dihydrofolate synthase / folylpolyglutamate synthase: folC.
Folate => Tetrahydrofolate. Tetrahydrofolate + 2 NADP+ <=> Folate + 2 NADPH + 2 H+ (R00940, EC 1.5.1.3). Catalysed by dihydrofolate reductase: folA.
Dihydrofolate <=> Folate. Dihydrofolate + NADP+ <=> Folate + NADPH + H+ (R02236, EC 1.5.1.3). Catalysed by dihydrofolate reductase: folA.
Tetrahydrobiopterin => 4a-Hydroxytetrahydrobiopterin. L-Phenylalanine + Tetrahydrobiopterin + Oxygen <=> L-Tyrosine + 4a-Hydroxytetrahydrobiopterin (R07211, EC 1.14.16.1). Catalysed by phenylalanine-4-hydroxylase: phhA (RA178_14975).
4a-Hydroxytetrahydrobiopterin => Dihydrobiopterin. 4a-Hydroxytetrahydrobiopterin <=> Dihydrobiopterin + H2O (R04734, EC 4.2.1.96). Catalysed by 4a-hydroxytetrahydrobiopterin dehydratase: RA178_14970.
7,8-Dihydrobiopterin => Tetrahydrobiopterin. Tetrahydrobiopterin + NADP+ <=> 7,8-Dihydrobiopterin + NADPH + H+ (R11765, EC 1.5.1.3). Catalysed by dihydrofolate reductase: folA.
Molybdoenzyme molybdenum cofactor => Guanylyl molybdenum cofactor. Molybdoenzyme molybdenum cofactor + GTP <=> Guanylyl molybdenum cofactor + Diphosphate (R11581, EC 2.7.7.77). Catalysed by molybdenum cofactor guanylyltransferase: mobA (RA178_21805).
Molybdoenzyme molybdenum cofactor => Cytidylyl molybdenum cofactor. Molybdoenzyme molybdenum cofactor + CTP <=> Cytidylyl molybdenum cofactor + Diphosphate (R11582, EC 2.7.7.76). Catalysed by molybdenum cofactor cytidylyltransferase: RA178_08345.
Chorismate => 4-Amino-4-deoxychorismate. Chorismate + L-Glutamine <=> 4-Amino-4-deoxychorismate + L-Glutamate (R01716, EC 2.6.1.85). Catalysed by para-aminobenzoate synthetase component II: RA178_18960; para-aminobenzoate synthetase component I: pabB (RA178_12610).
4-Amino-4-deoxychorismate => 4-Aminobenzoate. 4-Amino-4-deoxychorismate <=> 4-Aminobenzoate + Pyruvate (R05553, EC 4.1.3.38). Catalysed by 4-amino-4-deoxychorismate lyase: pabC (RA178_10220).
THF-polyglutamate <=> THF-polyglutamate. ATP + THF-polyglutamate(n) + L-Glutamate <=> ADP + Orthophosphate + THF-polyglutamate(n+1) (R04241, EC 6.3.2.17). Catalysed by dihydrofolate synthase / folylpolyglutamate synthase: folC.

This pathway is Folate biosynthesis - Shewanella oncorhynchi.
KEGG pathway sog00790
Class: Metabolism > Metabolism of cofactors and vitamins

[Modules complete in this genome]
Tetrahydrofolate biosynthesis, GTP => THF (M00126)
Molybdenum cofactor biosynthesis, GTP => molybdenum cofactor (M00880)
